Tyrosine metabolism - Watersipora subatra (red ripple bryozoan)
KEGG pathway wsb00350
Organism: Watersipora subatra (red ripple bryozoan) (Eukaryotes > Animals > other Protostomes > Bryozoa)
Projected from a reference pathway through KEGG orthologs, so not all of it need apply to this organism.
Only part of this genome's gene assignments is listed here.
Class: Metabolism > Amino acid metabolism

[Reactions]
* 4-Maleylacetoacetate <=> 4-Fumarylacetoacetate (R03181, EC 5.2.1.2). Catalysed by maleylacetoacetate isomerase: 137399367.
